Organism: Hymenobacter chitinivorans DSM 11115. Proteins placed by automatic annotation (unreviewed entries).

Member: phenylacetate--CoA ligase (EC 6.2.1.30). Genes: CLV45_0545 (A0A2M9BMJ7)
  2-phenylacetate + ATP + CoA = phenylacetyl-CoA + AMP + diphosphate [RHEA:20956]

Pathway: phenylacetate degradation (aromatic compound metabolism) in Hymenobacter chitinivorans DSM 11115.
